Bacterial chemotaxis - Desulfovibrio mangrovi
KEGG pathway psyf02030
Organism: Desulfovibrio mangrovi (Prokaryotes > Bacteria > Thermodesulfobacteriota > Desulfovibrio)
The steps and any description are KEGG's general ones. This genome's genes are matched to them by orthology.
Only part of this genome's gene assignments is listed here.
Class: Cellular Processes > Cell motility

Interactions and regulation (reference wiring, genes placed by orthology):
- N1030_05495 [cheA]/N1030_05700 [cheA]/N1030_10675 [cheA] activates N1030_04080 [cheY] group (N1030_04080 [cheY], N1030_05500 [cheY], N1030_05705 [cheY], N1030_09995 [cheY], N1030_10685 [cheY], N1030_14755 [cheY]), N1030_05525 [cheB]/N1030_05690 [cheB]/N1030_12305 [cheB] and N1030_06855 [cheV] group (N1030_06855 [cheV], N1030_09885 [cheV], N1030_14720 [cheV], N1030_16320 [cheV]) by phosphorylation.
- N1030_05525 [cheB]/N1030_05690 [cheB]/N1030_12305 [cheB] activates and inhibits N1030_03125 [mcp] group (N1030_03125 [mcp], N1030_03585 [mcp], N1030_07650 [mcp], N1030_07710 [mcp], N1030_09095 [mcp], N1030_09400 [mcp], N1030_09775 [mcp], N1030_09850 [mcp], N1030_10210 [mcp], N1030_10705 [mcp], N1030_10780 [mcp], N1030_11825 [mcp], N1030_11960 [mcp], N1030_12010 [mcp], N1030_12180 [mcp], N1030_14555 [mcp], N1030_14560 [mcp], N1030_15980 [mcp], N1030_15985 [mcp], N1030_16975 [mcp], N1030_17595 [mcp]) by demethylation.
- N1030_03125 [mcp] group activates the complex of N1030_05175 [cheW]/N1030_05505 [cheW]/N1030_16895 [cheW] + N1030_05495 [cheA]/N1030_05700 [cheA]/N1030_10675 [cheA].
- N1030_04080 [cheY] group acts indirectly on the complex of fliN + fliM + fliG.
- The complex of fliN + fliM + fliG acts indirectly on the complex of N1030_02465 [motA] group (N1030_02465 [motA], N1030_04190 [motA], N1030_09980 [motA], N1030_11435 [motA]) + N1030_02470 [motB] group (N1030_02470 [motB], N1030_04185 [motB], N1030_09975 [motB], N1030_11425 [motB], N1030_11430 [motB]).
- N1030_08925 [cheD]/N1030_15550 [cheD] activates N1030_03125 [mcp] group.
- N1030_05515 [cheR] group (N1030_05515 [cheR], N1030_05695 [cheR], N1030_08045 [cheR], N1030_12300 [cheR]) activates and inhibits N1030_03125 [mcp] group by methylation.
- N1030_05900 [cheZ] inhibits N1030_04080 [cheY] group by dephosphorylation.
- N1030_08035 [cheX]/N1030_14505 [cheX] inhibits N1030_04080 [cheY] group by dephosphorylation.
- fliN inhibits N1030_04080 [cheY] group by dephosphorylation.
- D-Ribose activates rbsB.

Genes:
- N1030_05515: protein-glutamate O-methyltransferase CheR [K00575; EC 2.1.1.80]
- N1030_05695: protein-glutamate O-methyltransferase CheR [K00575; EC 2.1.1.80]
- N1030_08045: protein-glutamate O-methyltransferase CheR [K00575; EC 2.1.1.80]
- N1030_12300: protein-glutamate O-methyltransferase CheR [K00575; EC 2.1.1.80]
- fliG (N1030_13375): flagellar motor switch protein FliG [K02410]
- fliM (N1030_08825): flagellar motor switch protein FliM [K02416]
- fliN (N1030_11415): flagellar motor switch protein FliN [K02417]
- N1030_02465: MotA\/TolQ\/ExbB proton channel family protein [K02556]
- N1030_04190: MotA\/TolQ\/ExbB proton channel family protein [K02556]
- N1030_09980: MotA\/TolQ\/ExbB proton channel family protein [K02556]
- N1030_11435: motility protein A [K02556]
- N1030_02470: OmpA family protein [K02557]
- N1030_04185: OmpA family protein [K02557]
- N1030_09975: OmpA family protein [K02557]
- N1030_11425: OmpA family protein [K02557]
- N1030_11430: flagellar motor protein MotB [K02557]
- N1030_03125: Cache 3\/Cache 2 fusion domain-containing protein [K03406]
- N1030_03585: methyl-accepting chemotaxis protein [K03406]
- N1030_07650: methyl-accepting chemotaxis protein [K03406]
- N1030_07710: methyl-accepting chemotaxis protein [K03406]
- N1030_09095: methyl-accepting chemotaxis protein [K03406]
- N1030_09400: methyl-accepting chemotaxis protein [K03406]
- N1030_09775: methyl-accepting chemotaxis protein [K03406]
- N1030_09850: methyl-accepting chemotaxis protein [K03406]
- N1030_10210: methyl-accepting chemotaxis protein [K03406]
- N1030_10705: cache domain-containing protein [K03406]
- N1030_10780: methyl-accepting chemotaxis protein [K03406]
- N1030_11825: methyl-accepting chemotaxis protein [K03406]
- N1030_11960: methyl-accepting chemotaxis protein [K03406]
- N1030_12010: methyl-accepting chemotaxis protein [K03406]
- N1030_12180: methyl-accepting chemotaxis protein [K03406]
- N1030_14555: methyl-accepting chemotaxis protein [K03406]
- N1030_14560: methyl-accepting chemotaxis protein [K03406]
- N1030_15980: methyl-accepting chemotaxis protein [K03406]
- N1030_15985: methyl-accepting chemotaxis protein [K03406]
- N1030_16975: bacteriohemerythrin [K03406]
- N1030_17595: methyl-accepting chemotaxis protein [K03406]
- N1030_05495: chemotaxis protein CheA [K03407; EC 2.7.13.3]
- N1030_05700: chemotaxis protein CheA [K03407; EC 2.7.13.3]
- N1030_10675: ATP-binding protein [K03407; EC 2.7.13.3]
- N1030_05175: chemotaxis protein CheW [K03408]
- N1030_05505: chemotaxis protein CheW [K03408]
- N1030_16895: chemotaxis protein CheW [K03408]
- N1030_08035: chemotaxis protein CheX [K03409]
- N1030_14505: chemotaxis protein CheX [K03409]
- N1030_08925: chemotaxis protein CheD [K03411; EC 3.5.1.44]
- N1030_15550: chemotaxis protein CheD [K03411; EC 3.5.1.44]
- N1030_05525: chemotaxis response regulator protein-glutamate methylesterase [K03412; EC 3.1.1.61, 3.5.1.44]
- N1030_05690: chemotaxis response regulator protein-glutamate methylesterase [K03412; EC 3.1.1.61, 3.5.1.44]
- N1030_12305: chemotaxis protein CheB [K03412; EC 3.1.1.61, 3.5.1.44]
- N1030_04080: response regulator [K03413]
- N1030_05500: response regulator [K03413]
- N1030_05705: response regulator [K03413]
- N1030_09995: response regulator [K03413]
- N1030_10685: response regulator [K03413]
- N1030_14755: chemotaxis response regulator CheY [K03413]
- N1030_05900: protein phosphatase CheZ [K03414]
- N1030_06855: chemotaxis protein [K03415]
- N1030_09885: chemotaxis protein [K03415]
- N1030_14720: chemotaxis protein [K03415]
- N1030_16320: chemotaxis protein [K03415]
- rbsB (N1030_07525): ribose transport system substrate-binding protein [K10439]
